Biosynthesis of unsaturated fatty acids - Paraglaciecola sp. T6c
KEGG pathway pat01040
Organism: Paraglaciecola sp. T6c (Prokaryotes > Bacteria > other Gammaproteobacteria > Paraglaciecola)
Genes are placed on KEGG's reference pathway by orthology. The organism may not use every step.
Class: Metabolism > Lipid metabolism

Reactions:
  Palmitoyl-CoA => Hexadecanoic acid. Palmitoyl-CoA + H2O <=> CoA + Hexadecanoic acid (R01274, EC 3.1.2.2, 3.1.2.20, 3.1.2.-). Catalysed by acyl-CoA thioesterase I: Patl_2914; acyl-CoA thioesterase II: Patl_2041; acyl-CoA thioesterase: Patl_0385.
  Stearoyl-CoA => Oleoyl-CoA. Stearoyl-CoA + 2 Ferrocytochrome b5 + Oxygen + 2 H+ <=> Oleoyl-CoA + 2 Ferricytochrome b5 + 2 H2O (R02222, EC 1.14.19.1). Catalysed by stearoyl-CoA desaturase (Delta-9 desaturase): Patl_4032.
  Palmitoyl-CoA => Palmitoleoyl-CoA. Palmitoyl-CoA + 2 Ferrocytochrome b5 + Oxygen + 2 H+ <=> Palmitoleoyl-CoA + 2 Ferricytochrome b5 + 2 H2O (R12173, EC 1.14.19.1). Catalysed by stearoyl-CoA desaturase (Delta-9 desaturase): Patl_4032.
